One carbon pool by folate - Hymenobacter aerilatus
KEGG pathway haei00670
Organism: Hymenobacter aerilatus (Prokaryotes > Bacteria > Bacteroidota > Hymenobacter)
Derived from the reference map by orthology, which does not show that the pathway is active here.
Class: Metabolism > Metabolism of cofactors and vitamins

C1-unit interconversion, prokaryotes (module M00140, partly present)
Step 1: Tetrahydrofolate <=> 5,10-Methylenetetrahydrofolate. 5,10-Methylenetetrahydrofolate + Glycine + H2O <=> Tetrahydrofolate + L-Serine (R00945, EC 2.1.2.1). Catalysed by glycine hydroxymethyltransferase: MUN82_17170.
Step 2: 5,10-Methylenetetrahydrofolate <=> 5,10-Methenyltetrahydrofolate. 5,10-Methylenetetrahydrofolate + NADP+ <=> 5,10-Methenyltetrahydrofolate + NADPH (R01220, EC 1.5.1.5). Catalysed by methylenetetrahydrofolate dehydrogenase (NADP+) / methenyltetrahydrofolate cyclohydrolase: MUN82_08055.
Step 3: 5,10-Methenyltetrahydrofolate <=> 10-Formyltetrahydrofolate. 5,10-Methenyltetrahydrofolate + H2O <=> 10-Formyltetrahydrofolate + H+ (R01655, EC 3.5.4.9). Catalysed by methylenetetrahydrofolate dehydrogenase (NADP+) / methenyltetrahydrofolate cyclohydrolase: MUN82_08055.
Step 4: 10-Formyltetrahydrofolate <=> Tetrahydrofolate. Reaction R00943. No gene is listed for this step.

Further reactions
- 5-Methyltetrahydrofolate <=> Tetrahydrofolate. 5-Methyltetrahydrofolate + L-Homocysteine <=> Tetrahydrofolate + L-Methionine (R00946, EC 2.1.1.13). Catalysed by 5-methyltetrahydrofolate--homocysteine methyltransferase: metH (MUN82_16650).
- Tetrahydrofolate <=> 5,10-Methylenetetrahydrofolate. [Protein]-S8-aminomethyldihydrolipoyllysine + Tetrahydrofolate <=> Dihydrolipoylprotein + 5,10-Methylenetetrahydrofolate + Ammonia (R04125, EC 2.1.2.10). Catalysed by glycine cleavage system T protein (aminomethyltransferase): gcvT (MUN82_01040).
- 5,10-Methylenetetrahydrofolate <=> Dihydrofolate. dUMP + 5,10-Methylenetetrahydrofolate <=> Dihydrofolate + dTMP (R02101, EC 2.1.1.45). Catalysed by thymidylate synthase: MUN82_06890.
- Dihydrofolate <=> Tetrahydrofolate. Tetrahydrofolate + NAD+ <=> Dihydrofolate + NADH + H+ (R00936, EC 1.5.1.3). Catalysed by dihydrofolate reductase: MUN82_04140.
- Dihydrofolate <=> Tetrahydrofolate. Tetrahydrofolate + NADP+ <=> Dihydrofolate + NADPH + H+ (R00939, EC 1.5.1.3). Catalysed by dihydrofolate reductase: MUN82_04140.
- 5,10-Methylenetetrahydrofolate => 5-Methyltetrahydrofolate. 5-Methyltetrahydrofolate + NAD+ <=> 5,10-Methylenetetrahydrofolate + NADH + H+ (R07168, EC 1.5.1.54). Catalysed by methylenetetrahydrofolate reductase (NADH): metF (MUN82_16645).
- 5,10-Methenyltetrahydrofolate => Folinic acid. Folinic acid <=> 5,10-Methenyltetrahydrofolate + H2O (R02300, EC 2.1.2.10). Catalysed by glycine cleavage system T protein (aminomethyltransferase): gcvT.
- Folinic acid => 5,10-Methenyltetrahydrofolate. ATP + Folinic acid + H+ <=> ADP + Orthophosphate + 5,10-Methenyltetrahydrofolate (R02301, EC 6.3.3.2). Catalysed by 5-formyltetrahydrofolate cyclo-ligase: MUN82_18985.
- 5,10-Methenyltetrahydrofolate => Tetrahydrofolate. 5'-Phosphoribosylglycinamide + 5,10-Methenyltetrahydrofolate + H2O <=> 5'-Phosphoribosyl-N-formylglycinamide + Tetrahydrofolate (R04326, EC 2.1.2.2). Catalysed by phosphoribosylglycinamide formyltransferase 1: purN (MUN82_19190), MUN82_01075.
- 10-Formyltetrahydrofolate => Tetrahydrofolate. 10-Formyltetrahydrofolate + H2O <=> Formate + Tetrahydrofolate (R00944, EC 3.5.1.10). Catalysed by formyltetrahydrofolate deformylase: purU (MUN82_04495).
- 10-Formyltetrahydrofolate => Tetrahydrofolate. L-Methionyl-tRNA + 10-Formyltetrahydrofolate <=> Tetrahydrofolate + N-Formylmethionyl-tRNA (R03940, EC 2.1.2.9). Catalysed by methionyl-tRNA formyltransferase: fmt (MUN82_04145).
- 10-Formyltetrahydrofolate <=> Tetrahydrofolate. 10-Formyltetrahydrofolate + 5'-Phosphoribosylglycinamide <=> Tetrahydrofolate + 5'-Phosphoribosyl-N-formylglycinamide (R04325, EC 2.1.2.2). Catalysed by phosphoribosylglycinamide formyltransferase 1: purN, MUN82_01075.
- 10-Formyltetrahydrofolate <=> Tetrahydrofolate. 10-Formyltetrahydrofolate + 1-(5'-Phosphoribosyl)-5-amino-4-imidazolecarboxamide <=> Tetrahydrofolate + 1-(5'-Phosphoribosyl)-5-formamido-4-imidazolecarboxamide (R04560, EC 2.1.2.3). Catalysed by phosphoribosylaminoimidazolecarboxamide formyltransferase / IMP cyclohydrolase: purH (MUN82_14980).
- Folate => Tetrahydrofolate. Tetrahydrofolate + 2 NAD+ <=> Folate + 2 NADH + 2 H+ (R00937, EC 1.5.1.3). Catalysed by dihydrofolate reductase: MUN82_04140.
- Folate => Tetrahydrofolate. Tetrahydrofolate + 2 NADP+ <=> Folate + 2 NADPH + 2 H+ (R00940, EC 1.5.1.3). Catalysed by dihydrofolate reductase: MUN82_04140.
- Folate <=> Dihydrofolate. Dihydrofolate + NAD+ <=> Folate + NADH + H+ (R02235, EC 1.5.1.3). Catalysed by dihydrofolate reductase: MUN82_04140.
- Folate <=> Dihydrofolate. Dihydrofolate + NADP+ <=> Folate + NADPH + H+ (R02236, EC 1.5.1.3). Catalysed by dihydrofolate reductase: MUN82_04140.

Modules complete in this genome
- Tetrahydrofolate biosynthesis, GTP => THF (M00126)
- Glycine cleavage system (M00621)
